Lipid metabolism > sphingolipid biosynthesis > glycosylinositol phosphorylceramide (GIPC) biosynthesis > GIPC mannosyltransferase (GMT1)
Oryza alta, MapMan bin assignment (PLAZA 5.0)

Identifier: 5.4.14.3
Parent bin: Lipid metabolism > sphingolipid biosynthesis > glycosylinositol phosphorylceramide (GIPC) biosynthesis

Genes assigned to this bin (2):
- GWHGAZTO073458
- GWHGAZTO089162
